Clusters of the STRING functional association network
Organism: Callithrix jacchus

Mixed, incl. Negative regulation of NK T cell activation, and Transcription factor COE: ZBTB7A, EBF2, ZBTB7B, PAQR9, ANKRD65
Mixed, incl. Activation of the TFAP2 (AP-2) family of transcription factors, and Potassium channel tetramerisation-type BTB domain: TBX2, TFAP2E, CYB561D1, INSM2, KCTD13, SALL3, KCTD10, TNFAIP1, SHKBP1, PHOX2A, KCTD20, KCTD8, TFAP2A, N4BP2L2, TFAP2D, KCTD11, KCTD15, RND2, CITED4, KCTD21, PHOX2B, KCTD16, WWOX, TFAP2B, FERD3L, KCTD5, ENSCJAP00000069517, TFAP2C, ENSCJAP00000072281, KCTD17, BTBD10
Mixed, incl. Nicastrin, and Integral membrane protein EMC3/TMCO1-like: TMCO1, TMEM147, NCLN, CCDC47, C5H20orf24
Mixed, incl. BTB/POZ domain-containing adapter for CUL3-mediated RhoA degradation protein 1/2/3, and BTBD10/KCTD20, BTB/POZ domain: KCTD13, KCTD10, TNFAIP1, SHKBP1, KCTD8, KCTD11, RND2, KCTD16, KCTD5, ENSCJAP00000072281, KCTD17, BTBD10
BTB/POZ domain-containing adapter for CUL3-mediated RhoA degradation protein 1/2/3, and Positive regulation of collateral sprouting: KCTD13, KCTD10, TNFAIP1, RND2, KCTD5
Mixed, incl. BTBD10/KCTD20, BTB/POZ domain, and BTB/POZ domain-containing protein KCTD11/21, C-terminal domain: SHKBP1, KCTD11, ENSCJAP00000072281, KCTD17, BTBD10
Negative regulation of activity of TFAP2 (AP-2) family transcription factors, and CITED: TFAP2E, SALL3, TFAP2A, TFAP2D, KCTD15, CITED4, WWOX, TFAP2B, FERD3L, ENSCJAP00000069517, TFAP2C
Negative regulation of activity of TFAP2 (AP-2) family transcription factors: TFAP2A, TFAP2D, KCTD15, WWOX, TFAP2B, TFAP2C
Mostly uncharacterized, incl. 5-methylcytosine metabolic process, and Iroquois-class homeodomain protein: IRX3, GASK1B, SCUBE1, JADE1, KIF1B, ICAM4, TMEM26, SLC35B1, ZNF337, SLC38A4, IRX5, ADAMTS18, TXNDC11, SCUBE3, TET2, HIVEP3, TET3, ANGPTL2, GPR84, TET1, GPR107, SFMBT2, MAST2, KDM4D, ELAVL4, TCTE1, SMOC1, ZSCAN4, ZIC1, FNDC5, CLEC11A
Mixed, incl. 5-methylcytosine metabolic process, and Iroquois-class homeodomain protein: IRX3, GASK1B, SCUBE1, KIF1B, ICAM4, SLC35B1, ZNF337, IRX5, ADAMTS18, SCUBE3, TET2, HIVEP3, TET3, ANGPTL2, GPR84, TET1, MAST2, ELAVL4, TCTE1
Mixed, incl. 5-methylcytosine metabolic process, and Iroquois-class homeodomain protein: IRX3, GASK1B, SCUBE1, KIF1B, IRX5, ADAMTS18, SCUBE3, TET2, TET3, ANGPTL2, GPR84, TET1
Mixed, incl. 5-methylcytosine metabolic process, and FAM198 family: GASK1B, KIF1B, ADAMTS18, TET2, TET3, GPR84
Mixed, incl. Zinc finger CCHC HIVEP-type, and Regulation of translation at synapse: ZNF337, HIVEP3, MAST2, ELAVL4, TCTE1
Mostly uncharacterized, incl. SCAN domain, and Scm-like with four MBT domains protein 1/2, SAM domain: JADE1, TMEM26, SLC38A4, TXNDC11, GPR107, SFMBT2, KDM4D, SMOC1, ZSCAN4, ZIC1, FNDC5, CLEC11A
Mixed, incl. Transmembrane protein GPR107/GPR108-like, and ZIC protein, zinc finger domain: TMEM26, TXNDC11, GPR107, ZIC1, FNDC5, CLEC11A
Mixed, incl. SCAN domain, and Scm-like with four MBT domains protein 1/2, SAM domain: JADE1, SLC38A4, SFMBT2, KDM4D, SMOC1, ZSCAN4
Mostly uncharacterized, incl. Fork head domain, and Erythroblast transformation specific domain: SYNPO2L, FAM189A2, DNAAF4, DZIP1L, TMEM200A, ZNF385D, ZMYM2, WWC2, DCDC2, LRRC46, ZNF236, MLLT10, MLLT6, TBX22, HAND1, CNTNAP2, SWAP70, CAPN15, CCDC78, SEBOX, MYH13, MYH8, FOXP1, ZNF180, ZNF285, FOXP2, CPED1, PCSK6, FOXN3, PDZD2, BBOF1, RCAN3, CPZ, ETV6, TIGD4, SPIC, MAMSTR, GABRE, ARHGEF26, DOT1L, FOXP4, F7ILK0_CALJA, CMIP, FOXL1, ZDHHC3, DUSP4, CAAP1, ZNF514, ENSCJAP00000069262, ATP2C2, ENSCJAP00000070467, MAMLD1, ZNF695, CFAP57, KIAA0319, ETV7, LRRC1, GREB1L, LOC100414534
Mostly uncharacterized, incl. FOXP, coiled-coil domain, and DNA repair protein XRCC4-like, C-terminal: SYNPO2L, FAM189A2, DNAAF4, TMEM200A, ZNF385D, ZMYM2, DCDC2, TBX22, HAND1, CNTNAP2, SWAP70, CCDC78, SEBOX, MYH13, MYH8, FOXP1, FOXP2, PCSK6, BBOF1, RCAN3, CPZ, TIGD4, SPIC, GABRE, FOXP4, CMIP, FOXL1, ZDHHC3, DUSP4, ZNF514, ATP2C2, KIAA0319, LRRC1
Mixed, incl. FOXP, coiled-coil domain, and Neurotrophin production: DNAAF4, ZNF385D, ZMYM2, DCDC2, HAND1, CNTNAP2, SWAP70, CCDC78, FOXP1, FOXP2, PCSK6, BBOF1, RCAN3, FOXP4, CMIP, DUSP4, ZNF514, ATP2C2, KIAA0319, LRRC1
Mostly uncharacterized, incl. Neurotrophin production, and Superior temporal gyrus development: DNAAF4, DCDC2, CNTNAP2, CCDC78, FOXP2, PCSK6, BBOF1, RCAN3, CMIP, ATP2C2, KIAA0319
Mixed, incl. P-type manganese transporter activity, and Regulation of sprouting of injured axon: DNAAF4, DCDC2, CMIP, ATP2C2, KIAA0319
Mixed, incl. FOXP, coiled-coil domain, and Cardiac left ventricle formation: ZMYM2, HAND1, FOXP1, FOXP4, DUSP4, ZNF514, LRRC1
EMC complex: EMC10, EMC6, EMC9, EMC3, EMC4, ENSCJAP00000053816, EMC2, EMC8, EMC7, EMC1, MMGT1
Mixed, incl. DNA repair protein XRCC4-like, C-terminal, and Peyers patch morphogenesis: SYNPO2L, FAM189A2, TMEM200A, TBX22, SEBOX, MYH13, MYH8, CPZ, TIGD4, SPIC, GABRE, FOXL1, ZDHHC3
Mixed, incl. Peyers patch morphogenesis, and Negative regulation of chloride transport: TBX22, SEBOX, MYH8, GABRE, FOXL1, ZDHHC3
Mixed, incl. DNA binding HTH domain, Psq-type, and DNA repair protein XRCC4-like, C-terminal: SYNPO2L, MYH13, CPZ, TIGD4, SPIC
Mostly uncharacterized, incl. Histone H3-K79 methylation, and SAM / Pointed domain: DZIP1L, WWC2, LRRC46, ZNF236, MLLT10, MLLT6, CAPN15, ZNF180, ZNF285, CPED1, FOXN3, PDZD2, ETV6, MAMSTR, ARHGEF26, DOT1L, CAAP1, ENSCJAP00000069262, MAMLD1, CFAP57, ETV7, GREB1L, LOC100414534
Mixed, incl. Histone H3-K79 methylation, and SAM / Pointed domain: ZNF236, MLLT10, MLLT6, CAPN15, ZNF180, ZNF285, ETV6, DOT1L, ENSCJAP00000069262, MAMLD1, ETV7, LOC100414534
Mixed, incl. Calpain-like thiol protease family., and RUNX3 regulates NOTCH signaling: ZNF236, CAPN15, ZNF180, ZNF285, MAMLD1
EMC complex: EMC6, EMC3, EMC4, EMC2, EMC1, MMGT1
Mostly uncharacterized, incl. WWC, C2 domain, and GREB1 N-terminal region: DZIP1L, WWC2, LRRC46, CPED1, FOXN3, PDZD2, MAMSTR, ARHGEF26, CAAP1, CFAP57, GREB1L
Mixed, incl. WWC, C2 domain, and ARHGEF16/ARHGEF26, SH3 domain: WWC2, LRRC46, FOXN3, PDZD2, ARHGEF26, CFAP57
Mostly uncharacterized, incl. Facioscapulohumeral muscular dystrophy candidate 2, and Neural crest cell fate specification: ZBTB49, ZNF330, SP5, LEUTX, SP6, CAMTA2, PSME3IP1, ZNF296, HINFP, ADAT1, RHOXF1, GSC, PLAC9, DUXA, MSC, ENSCJAP00000068332, FOPNL, CPNE2, ENSCJAP00000068936, DMBX1, EFCAB14, ENSCJAP00000070902, LOC100388814, LOC100407205, ENSCJAP00000072450, ENSCJAP00000072944, ENSCJAP00000073592, ENSCJAP00000073631, HMX3
Mixed, incl. Facioscapulohumeral muscular dystrophy candidate 2, and Negative regulation of G0 to G1 transition: SP5, LEUTX, SP6, ZNF296, ADAT1, RHOXF1, PLAC9, DUXA, ENSCJAP00000068332, ENSCJAP00000068936, ENSCJAP00000070902, LOC100388814, LOC100407205, ENSCJAP00000072450, ENSCJAP00000072944, ENSCJAP00000073592
Mixed, incl. Placenta-specific protein 9, and Adenosine deaminase/editase: LEUTX, ZNF296, ADAT1, PLAC9, DUXA, LOC100407205
Mixed, incl. Facioscapulohumeral muscular dystrophy candidate 2, and Negative regulation of G0 to G1 transition: SP6, RHOXF1, ENSCJAP00000068332, LOC100388814, ENSCJAP00000072450, ENSCJAP00000072944, ENSCJAP00000073592
Mixed, incl. Neural crest cell fate specification, and CG-1 DNA-binding domain: ZBTB49, ZNF330, CAMTA2, PSME3IP1, HINFP, GSC, MSC, FOPNL, CPNE2, DMBX1, EFCAB14, ENSCJAP00000073631, HMX3
Mixed, incl. Neural crest cell fate specification, and Larval development: ZNF330, HINFP, GSC, FOPNL, ENSCJAP00000073631, HMX3
Mostly uncharacterized, incl. OAR motif, and PAC motif: RCN3, NUCB1, SIM1, PRSS35, GIMD1, PRRG2, MILR1, ALX1, OTP, CDKL2, PRRX2, CLEC12B, F7F1H4_CALJA, C11orf86, CITED1, HIPK4, GDF6, TMEM9, RCN1, IFITM5, PRSS23, KCNH1, TCF15, ZNF146, MRGPRF, TPPP, EFEMP1, NEK3, LOC100411055, HMGN3, ATOH8, FGL1, IKZF5, ENSCJAP00000078422
Mostly uncharacterized, incl. Response to interleukin-11, and C-type lectin domain family 12 member A/B: GIMD1, MILR1, ALX1, CDKL2, CLEC12B, F7F1H4_CALJA, CITED1, HIPK4, GDF6, IFITM5, TCF15, ZNF146, NEK3, LOC100411055, HMGN3, FGL1, IKZF5, ENSCJAP00000078422
